One subsystem of EMBL GEMs Bifidobacterium commune R 52791, a genome-scale metabolic model of Bifidobacterium commune R 52791: 13 reactions and 7 genes.
The model file names no subsystems; reactions are grouped by the subsystem or pathway that their identifiers have in BiGG, VMH, KEGG or MetaCyc, so a group may be only a fragment of its pathway.

1. Chloride transport out via proton antiport (2:1) (periplasm)
   H+ [cytosol] + 2 Chloride [periplasm] → 2 Chloride [cytosol] + H+ [periplasm]
   Genes: WP_091847445.1

2. Iron (II) transport via ABC system (periplasm)
   ATP [cytosol] + H2O [cytosol] + Fe2+ [periplasm] → ADP [cytosol] + Fe2+ [cytosol] + H+ [cytosol] + Phosphate [cytosol]
   Genes: WP_091847380.1 or WP_091848154.1

3. Potassium transport in via proton symport (periplasm)
   H+ [periplasm] + Potassium [periplasm] → H+ [cytosol] + Potassium [cytosol]
   Genes: WP_091847944.1

4. Magnesium (Mg+2) ABC transporter (ubtake, periplasm), EC 3.6.3.2
   ATP [cytosol] + H2O [cytosol] + Magnesium [periplasm] → ADP [cytosol] + H+ [cytosol] + Magnesium [cytosol] + Phosphate [cytosol]
   Genes: WP_091847497.1 or WP_091847564.1

5. Ammonia reversible transport (periplasm)
   Ammonium [periplasm] ⇌ Ammonium [cytosol]
   Genes: none (spontaneous)

6. Cobalt (Co+2) transport out via proton antiport (periplasm)
   Co2+ [cytosol] + H+ [periplasm] → H+ [cytosol] + Co2+ [periplasm]
   Genes: WP_091847548.1

7. Cobalt transport in via permease (no H+)
   Co2+ [periplasm] → Co2+ [cytosol]

8. Manganese (Mn+2) transport out via proton antiport (periplasm)
   Mn2+ [cytosol] + H+ [periplasm] → H+ [cytosol] + Mn2+ [periplasm]
   Genes: WP_091847548.1

9. Manganese transport in via permease (no H+)
   Mn2+ [periplasm] → Mn2+ [cytosol]

10. Nickle (Ni+2) transport out via proton antiport (periplasm)
   Nickel [cytosol] + H+ [periplasm] → H+ [cytosol] + Nickel [periplasm]
   Genes: WP_091847548.1

11. Nickel (+2) transport in via permease (no H+)
   Nickel [periplasm] → Nickel [cytosol]

12. Zinc (Zn+2) transport out via proton antiport (periplasm)
   Zinc [cytosol] + H+ [periplasm] → H+ [cytosol] + Zinc [periplasm]
   Genes: WP_091847548.1

13. Zinc transport in via permease (no H+)
   Zinc [periplasm] → Zinc [cytosol]

Genes: WP_091847445.1, WP_091847548.1, WP_091847380.1, WP_091848154.1, WP_091847944.1, WP_091847497.1, WP_091847564.1

Subsystem: Inorganic Ion Transport and Metabolism